# Solute transport > channels > VIC superfamily > voltage-gated potassium cation channel (TPK/KCO)

Organism: Brachypodium distachyon
Source: MapMan bin assignment (PLAZA 5.0)

Genes assigned to this bin (4):
- LOC100821349 (two pore potassium channel b)
- LOC100830208 (two-pore potassium channel 2)
- LOC100838945 (two pore potassium channel a)
- LOC100839450 (two pore potassium channel c)

Identifier: 24.3.2.3
Parent bin: Solute transport > channels > VIC superfamily
